Organism: Homo sapiens
Evidence: text mining, prediction, high-throughput screens or automatic expansion of pathway diagrams; not curated as such by hand

Text-mined or predicted regulation:
1. Transcription factors without a cited paper, each regulates transcription of [this gene product]: CEBPA, CTCF, EGR1, FOS, FOXA1, GATA3, SOX2, STAT1, TFAP2C, TP53 [PAZAR, DoRothEA confidence D]; ETS1 [JASPAR, PAZAR, DoRothEA confidence C]; GATA2 [HOCOMOCO, PAZAR, DoRothEA confidence C]; MAX, USF1, ZEB1 [ENCODE-proximal]

Target: TASP1
Identifier: Q9H6P5
Protein name: Threonine aspartase 1